Pathway: Nonribosomal peptide structures - Duffyella gerundensis
KEGG pathway ege01054
Organism: Duffyella gerundensis (Prokaryotes > Bacteria > Enterobacteria > Duffyella)
Derived from the reference map by orthology, which does not show that the pathway is active here.
Class: Metabolism > Metabolism of terpenoids and polyketides

[Genes]
* EM595_0189: aspartate racemase [K01779; EC 5.1.1.13]
